Protein glycosylation in Alternaria burnsii

Class: Protein modification. Proteins placed by automatic annotation (unreviewed entries).

Member: UDP-N-acetylglucosamine--dolichyl-phosphate N-acetylglucosaminephosphotransferase (EC 2.7.8.15). Genes: GT037_000415 (A0A8H7BH93)
  a di-trans,poly-cis-dolichyl phosphate + UDP-N-acetyl-alpha-D-glucosamine = an N-acetyl-alpha-D-glucosaminyl-diphospho-di-trans,poly-cis-dolichol + UMP [RHEA:13289]
Member: dolichyl-phosphate-mannose--protein mannosyltransferase (EC 2.4.1.109). Genes: GT037_004359 (A0A8H7EG88)
  a di-trans,poly-cis-dolichyl beta-D-mannosyl phosphate + L-seryl-[protein] = 3-O-(alpha-D-mannosyl)-L-seryl-[protein] + a di-trans,poly-cis-dolichyl phosphate + H(+) [RHEA:17377]
  a di-trans,poly-cis-dolichyl beta-D-mannosyl phosphate + L-threonyl-[protein] = 3-O-(alpha-D-mannosyl)-L-threonyl-[protein] + a di-trans,poly-cis-dolichyl phosphate + H(+) [RHEA:53396]
Member: dolichyl-phosphate beta-D-mannosyltransferase (EC 2.4.1.83). Genes: GT037_000294 (A0A8H7BGV6)
  a di-trans,poly-cis-dolichyl phosphate + GDP-alpha-D-mannose = a di-trans,poly-cis-dolichyl beta-D-mannosyl phosphate + GDP [RHEA:21184]
Member: dolichyl-diphosphooligosaccharide--protein glycotransferase (EC 2.4.99.18). Genes: GT037_006902 (A0A8H7B9D3)
  a di-trans,poly-cis-dolichyl diphosphooligosaccharide + L-asparaginyl-[protein] = N(4)-(oligosaccharide-(1->4)-N-acetyl-beta-D-glucosaminyl-(1->4)-N-acetyl-beta-D-glucosaminyl)-L-asparaginyl-[protein] + a di-trans,poly-cis-dolichyl diphosphate + H(+) [RHEA:22980]
Member: GDP-Man:Man1GlcNAc2-PP-dolichol alpha-1,3-mannosyltransferase (EC 2.4.1.132); GDP-Man:Man2GlcNAc2-PP-dolichol alpha-1,6-mannosyltransferase (EC 2.4.1.257). Genes: GT037_011129 (A0A8H7AXA1)
  a beta-D-Man-(1->4)-beta-D-GlcNAc-(1->4)-alpha-D-GlcNAc-diphospho-di-trans,poly-cis-dolichol + GDP-alpha-D-mannose = an alpha-D-Man-(1->3)-beta-D-Man-(1->4)-beta-D-GlcNAc-(1->4)-alpha-D-GlcNAc-diphospho-di-trans,poly-cis-dolichol + GDP + H(+) [RHEA:29515]
  an alpha-D-Man-(1->3)-beta-D-Man-(1->4)-beta-D-GlcNAc-(1->4)-alpha-D-GlcNAc-diphospho-di-trans,poly-cis-dolichol + GDP-alpha-D-mannose = an alpha-D-Man-(1->3)-[alpha-D-Man-(1->6)]-beta-D-Man-(1->4)-beta-D-GlcNAc-(1->4)-alpha-D-GlcNAc-diphospho-di-trans,poly-cis-dolichol + GDP + H(+) [RHEA:29519]
Member: GDP-Man:Man3GlcNAc2-PP-dolichol alpha-1,2-mannosyltransferase (EC 2.4.1.131). Genes: GT037_003530 (A0A8H7B6L7)
  an alpha-D-Man-(1->3)-[alpha-D-Man-(1->6)]-beta-D-Man-(1->4)-beta-D-GlcNAc-(1->4)-alpha-D-GlcNAc-diphospho-di-trans,poly-cis-dolichol + 2 GDP-alpha-D-mannose = an alpha-D-Man-(1->2)-alpha-D-Man-(1->2)-alpha-D-Man-(1->3)-[alpha-D-Man-(1->6)]-beta-D-Man-(1->4)-beta-D-GlcNAc-(1->4)-alpha-D-GlcNAc-diphospho-di-trans,poly-cis-dolichol + 2 GDP + 2 H(+) [RHEA:29523]
Member: dolichyl-P-Man:Man5GlcNAc2-PP-dolichol alpha-1,3-mannosyltransferase (EC 2.4.1.258). Genes: GT037_011092 (A0A8H7AUJ8)
  an alpha-D-Man-(1->2)-alpha-D-Man-(1->2)-alpha-D-Man-(1->3)-[alpha-D-Man-(1->6)]-beta-D-Man-(1->4)-beta-D-GlcNAc-(1->4)-alpha-D-GlcNAc-diphospho-di-trans,poly-cis-dolichol + a di-trans,poly-cis-dolichyl beta-D-mannosyl phosphate = an alpha-D-Man-(1->2)-alpha-D-Man-(1->2)-alpha-D-Man-(1->3)-[alpha-D-Man-(1->3)-alpha-D-Man-(1->6)]-beta-D-Man-(1->4)-beta-D-GlcNAc-(1->4)-alpha-D-GlcNAc-diphospho-di-trans,poly-cis-dolichol + a di-trans,poly-cis-dolichyl phosphate + H(+) [RHEA:29527]
Member: dolichyl-P-Man:Man7GlcNAc2-PP-dolichol alpha-1,6-mannosyltransferase (EC 2.4.1.260). Genes: GT037_006768 (A0A8H7B4S1)
  an alpha-D-Man-(1->2)-alpha-D-Man-(1->2)-alpha-D-Man-(1->3)-[alpha-D-Man-(1->2)-alpha-D-Man-(1->3)-alpha-D-Man-(1->6)]-beta-D-Man-(1->4)-beta-D-GlcNAc-(1->4)-alpha-D-GlcNAc-diphospho-di-trans,poly-cis-dolichol + a di-trans,poly-cis-dolichyl beta-D-mannosyl phosphate = an alpha-D-Man-(1->2)-alpha-D-Man-(1->2)-alpha-D-Man-(1->3)-[alpha-D-Man-(1->2)-alpha-D-Man-(1->3)-[alpha-D-Man-(1->6)]-alpha-D-Man-(1->6)]-beta-D-Man-(1->4)-beta-D-GlcNAc-(1->4)-alpha-D-GlcNAc-diphospho-di-trans,poly-cis-dolichol + a di-trans,poly-cis-dolichyl phosphate + H(+) [RHEA:29535]
Member: dolichyl-P-Glc:Glc2Man9GlcNAc2-PP-dolichol alpha-1,2-glucosyltransferase (EC 2.4.1.256). Genes: GT037_003597 (A0A8H7EGZ9)
  an alpha-D-Glc-(1->3)-alpha-D-Glc-(1->3)-alpha-D-Man-(1->2)-alpha-D-Man-(1->2)-alpha-D-Man-(1->3)-[alpha-D-Man-(1->2)-alpha-D-Man-(1->3)-[alpha-D-Man-(1->2)-alpha-D-Man-(1->6)]-alpha-D-Man-(1->6)]-beta-D-Man-(1->4)-beta-D-GlcNAc-(1->4)-alpha-D-GlcNAc-diphospho-di-trans,poly-cis-dolichol + a di-trans,poly-cis-dolichyl beta-D-glucosyl phosphate = a alpha-D-Glc-(1->2)-alpha-D-Glc-(1->3)-alpha-D-Glc-(1->3)-alpha-D-Man-(1->2)-alpha-D-Man-(1->2)-alpha-D-Man-(1->3)-[alpha-D-Man-(1->2)-alpha-D-Man-(1->3)-[alpha-D-Man-(1->2)-alpha-D-Man-(1->6)]-alpha-D-Man-(1->6)]-beta-D-Man-(1->4)-beta-D-GlcNAc-(1->4)-alpha-D-GlcNAc-diphospho-di-trans,poly-cis-dolichol + a di-trans,poly-cis-dolichyl phosphate + H(+) [RHEA:29543]
Member: ditrans,polycis-polyprenyl diphosphate synthase [(2E,6E)-farnesyl diphosphate specific] (EC 2.5.1.87). Genes: GT037_007104 (A0A8H7EE82)
  n isopentenyl diphosphate + (2E,6E)-farnesyl diphosphate = a di-trans,poly-cis-polyprenyl diphosphate + n diphosphate [RHEA:53008]
Member: dolichyl-phosphate-mannose--protein mannosyltransferase (EC 2.4.1.109). Genes: GT037_006961 (A0A8H7B4I4), GT037_003257 (A0A8H7EKX8)
  a di-trans,poly-cis-dolichyl beta-D-mannosyl phosphate + L-threonyl-[protein] = 3-O-(alpha-D-mannosyl)-L-threonyl-[protein] + a di-trans,poly-cis-dolichyl phosphate + H(+) [RHEA:53396]
  a di-trans,poly-cis-dolichyl beta-D-mannosyl phosphate + L-seryl-[protein] = 3-O-(alpha-D-mannosyl)-L-seryl-[protein] + a di-trans,poly-cis-dolichyl phosphate + H(+) [RHEA:17377]
Member: mannosyl-oligosaccharide 1,2-alpha-mannosidase (EC 3.2.1.113). Genes: GT037_003743 (A0A8H7BB16), GT037_001295 (A0A8H7BES8), GT037_007740 (A0A8H7ECZ1)
  N(4)-(alpha-D-Man-(1->2)-alpha-D-Man-(1->2)-alpha-D-Man-(1->3)-[alpha-D-Man-(1->3)-[alpha-D-Man-(1->2)-alpha-D-Man-(1->6)]-alpha-D-Man-(1->6)]-beta-D-Man-(1->4)-beta-D-GlcNAc-(1->4)-beta-D-GlcNAc)-L-asparaginyl-[protein] (N-glucan mannose isomer 8A1,2,3B1,3) + 3 H2O = N(4)-(alpha-D-Man-(1->3)-[alpha-D-Man-(1->3)-[alpha-D-Man-(1->6)]-alpha-D-Man-(1->6)]-beta-D-Man-(1->4)-beta-D-GlcNAc-(1->4)-beta-D-GlcNAc)-L-asparaginyl-[protein] (N-glucan mannose isomer 5A1,2) + 3 beta-D-mannose [RHEA:56028]
  N(4)-(alpha-D-Man-(1->2)-alpha-D-Man-(1->2)-alpha-D-Man-(1->3)-[alpha-D-Man-(1->2)-alpha-D-Man-(1->3)-[alpha-D-Man-(1->2)-alpha-D-Man-(1->6)]-alpha-D-Man-(1->6)]-beta-D-Man-(1->4)-beta-D-GlcNAc-(1->4)-beta-D-GlcNAc)-L-asparaginyl-[protein] (N-glucan mannose isomer 9A1,2,3B1,2,3) + 4 H2O = N(4)-(alpha-D-Man-(1->3)-[alpha-D-Man-(1->3)-[alpha-D-Man-(1->6)]-alpha-D-Man-(1->6)]-beta-D-Man-(1->4)-beta-D-GlcNAc-(1->4)-beta-D-GlcNAc)-L-asparaginyl-[protein] (N-glucan mannose isomer 5A1,2) + 4 beta-D-mannose [RHEA:56008]
Other members. Genes: GT037_011258 (A0A8H7ASH5), GT037_009736 (A0A8H7AVT5), GT037_011227 (A0A8H7AX54), GT037_009807 (A0A8H7AXC6), GT037_008633 (A0A8H7AZ83), GT037_008800 (A0A8H7B1X9), GT037_005192 (A0A8H7B4K0), GT037_007556 (A0A8H7B8P5), GT037_004772 (A0A8H7BEJ8), GT037_001314 (A0A8H7BIX5), GT037_009731 (A0A8H7EC66), GT037_006651 (A0A8H7ECQ0), GT037_006668 (A0A8H7EGG8), GT037_004690 (A0A8H7EHA3), GT037_000180 (A0A8H7EJI9), GT037_000360 (A0A8H7EJP9), GT037_000945 (A0A8H7EK97)
